One subsystem of Mouse-GEM, a genome-scale metabolic model of Mus musculus, version 2.1.0: 125 reactions and 149 genes.

reaction | equation | compartment | EC | gene rule | PMID
ADPribose Diphosphatase, Mitochondrial | ADP-ribose + H2O -> AMP + 2 H+ + ribose-5-phosphate | mitochondria | 3.6.1.13 | Nudt9 | 12427752, 12948489, 15347676
deoxyuridine triphosphatase (dUDP) | dUDP + H2O -> dUMP + H+ + Pi | cytosol | 3.6.1.23 | Dut | -
ATP:dUMP phosphotransferase | ADP + dUDP <-> ATP + dUMP | cytosol | 2.7.4.9 | - | -
ATP diphosphohydrolase (diphosphate-forming) | ATP + H2O -> AMP + H+ + PPi | mitochondria | 3.6.1.9 | - | -
ADP phosphohydrolase | ADP + H2O -> AMP + H+ + Pi | extracellular | 3.6.1.5 | Entpd1 or Entpd3 or Entpd8 | 11278936
ATP:CMP phosphotransferase | ADP + CDP <-> ATP + CMP | mitochondria | 2.7.4.14 | Cmpk2 | 10462544, 11912132, 132087, 7581800, 8867780
ATP:thymidine 5'-phosphotransferase | ATP + thymidine -> ADP + dTMP + H+ | cytosol | 2.7.1.21 | Tk1 | 1063125, 14519855, 3457791
UTP phosphohydrolase | H2O + UTP -> H+ + Pi + UDP | extracellular | 3.6.1.39, 3.6.1.5 | Entpd1 or Entpd3 or Entpd8 | 15652174, 16752921, 17095758
ATP:adenosine 5'-phosphotransferase | adenosine + ATP -> ADP + AMP + H+ | mitochondria | 2.7.1.20 | Adk or Dck | -
GTP phosphohydrolase | GTP + H2O -> GDP + H+ + Pi | extracellular | 3.6.5.1, 3.6.5.2, 3.6.5.3, 3.6.5.4, 3.6.5.5, 3.6.5.6 | Entpd2 or Dnm2 or Dnm1l or Dnm1 or Entpd1 or Efl1 or Eef1a1 or Gfm2 or Eef2 or Entpd3 or Gfm1 or Cant1 or Entpd5 or Entpd8 or Entpd4 or Entpd6 or Dnm3 | 15652174, 16752921, 17095758
ATP:cytidine 5'-phosphotransferase | ATP + cytidine -> ADP + CMP + H+ | cytosol | 2.7.1.48 | Uck1 or Uck2 or Uckl1 | 132087, 64250
ATP:sulfate adenylyltransferase | ATP + H+ + sulfate -> adenylyl sulfate + PPi | cytosol | 2.7.7.4 | Papss1 or Papss2 | 10679223
ATP:adenylylsulfate 3'-phosphotransferase | adenylyl sulfate + ATP -> ADP + H+ + PAPS | cytosol | 2.7.1.25 | Papss1 or Papss2 | 10679223, 11931637
IDP phosphohydrolase | H2O + IDP -> H+ + IMP + Pi | extracellular | 3.6.1.5, 3.6.1.6 | Entpd2 or Entpd1 or Entpd3 or Cant1 or Entpd5 or Entpd8 or Entpd4 or Entpd6 | 15652174, 16752921, 17095758
5,6-dihydrouracil:NAD+ oxidoreductase | 5,6-Dihydrouracil + NAD+ <-> H+ + NADH + uracil | cytosol | 1.3.1.1 | - | 1260500
deoxyuridine:orthophosphate 2-deoxy-D-ribosyltransferase | 2-deoxy-D-ribose-1-phosphate + uracil <-> deoxyuridine + Pi | cytosol | 2.4.2.3 | Upp2 or Upp1 | 14038100, 14156740, 6198074, 7838140
ATP:deoxyuridine 5'-phosphotransferase | ATP + deoxyuridine -> ADP + dUMP + H+ | cytosol | 2.7.1.21 | Tk1 | 1063125, 16630572, 3457791
ATP:thymidine 5'-phosphotransferase | ATP + thymidine -> ADP + dTMP + H+ | mitochondria | 2.7.1.21 | Tk2 | 1063125, 14519855, 3457791
dCDP nucleotidohydrolase | dCDP + H2O -> dCMP + H+ + Pi | cytosol | 3.6.1.12 | Dctpp1 | 6121703
dCMP aminohydrolase | dCMP + H2O -> dUMP + NH3 | cytosol | 3.5.4.12 | Dctd | 8448179
UMP/CMP kinase (dCDP) | dCDP + dGDP <-> dCMP + dGTP | cytosol | 2.7.4.14 | - | -
cytidine/uridine monophosphate kinase (dCDP) | 2 dCDP <-> dCMP + dCTP | cytosol | 2.7.4.14 | Cmpk1 | -
cytidine/uridine monophosphate kinase (dADP) | dADP + dCDP <-> dATP + dCMP | cytosol | 2.7.4.14 | Cmpk1 | -
adenylate kinase (dADP) | 2 dADP <-> dAMP + dATP | cytosol | 2.7.4.3 | Ak5 | -
cytidine/uridine monophosphate kinase (dADP) | dADP + UDP <-> dATP + UMP | cytosol | 2.7.4.14 | Cmpk1 | -
cytidine/uridine monophosphate kinase (CDP) | CDP + dADP <-> CMP + dATP | cytosol | 2.7.4.14 | Cmpk1 | -
cytidine/uridine monophosphate kinase (CDP) | CDP + UDP <-> CTP + UMP | cytosol | 2.7.4.14 | Cmpk1 | -
cytidine/uridine monophosphate kinase (CDP) | CDP + dCDP <-> CTP + dCMP | cytosol | 2.7.4.14 | Cmpk1 | -
cytidine/uridine monophosphate kinase (CDP) | 2 CDP <-> CMP + CTP | cytosol | 2.7.4.14 | Cmpk1 | -
cytidine/uridine monophosphate kinase (dCDP) | dCDP + UDP <-> dCMP + UTP | cytosol | 2.7.4.14 | Cmpk1 | -
adenylate kinase (dCDP) | dCDP + GDP <-> dCMP + GTP | cytosol | 2.7.4.3 | Ak5 | -
cytidine/uridine monophosphate kinase (UDP) | 2 UDP <-> UMP + UTP | cytosol | 2.7.4.14 | Cmpk1 | -
cytidine/uridine monophosphate kinase (GDP) | GDP + UDP <-> GTP + UMP | cytosol | 2.7.4.14 | Cmpk1 | -
cytidine/uridine monophosphate kinase (dCDP) | dCDP + UDP <-> dCTP + UMP | cytosol | 2.7.4.14 | Cmpk1 | -
cytidine/uridine monophosphate kinase (CDP) | CDP + dCDP <-> CMP + dCTP | cytosol | 2.7.4.14 | Cmpk1 | -
cytidine/uridine monophosphate kinase (dGDP) | dGDP + UDP <-> dGTP + UMP | cytosol | 2.7.4.14 | Cmpk1 | -
cytidine/uridine monophosphate kinase (CDP) | CDP + dGDP <-> CMP + dGTP | cytosol | 2.7.4.14 | Cmpk1 | -
cytidine/uridine monophosphate kinase (CDP) | CDP + UDP <-> CMP + UTP | cytosol | 2.7.4.14 | Cmpk1 | -
ATP:deoxyguanosine 5'-phosphotransferase | ATP + deoxyguanosine -> ADP + dGMP + H+ | mitochondria | 2.7.1.113 | Dguok | 15748706
dADP to dATP conversion | dADP + dGDP <-> dATP + dGMP | mitochondria | - | - | -
ATP:deoxyadenosine 5'-phosphotransferase | ATP + deoxyadenosine -> ADP + dAMP + H+ | cytosol | 2.7.1.76 | - | 11812127, 202960
10-formyltetrahydrofolate:5'-phosphoribosylglycinamide formyltransferase | 10-formyl-THF + GAR -> H+ + N-formyl-GAR + THF | cytosol | 2.1.2.2 | Gart | 11381136, 4084560, 9265631
Guanosine aminohydrolase | guanosine + H2O -> NH3 + xanthosine | cytosol | 3.5.4.15 | - | 10348987, 14725335
polyribonucleotide nucleotidyltransferase (RNA) | Pi + RNA -> 0.18 ADP + 0.3 CDP + 0.34 GDP + 0.18 UDP | cytosol | 2.7.7.8 | (Polr3g or Polr3gl) and (Papola or Papolg or Tent2 or Papolb) and (Tut7 or Tut4 or Tut1) and Polr2j and Polr3b and Polr2b and Polr3e and Polr1h and Polr1a and Polr2e and Polrmt and Polr2f and Polr3h and Polr2c and Polr2i and Mtpap and Polr1b and Polr3f and Polr1e and Polr2d and Polr2k and Polr3a and Polr3k and Polr2h and Polr2g and Polr3d and Polr1c and Polr2l and Polr2a and Polr3c and Polr1d | -
cytidine/uridine monophosphate kinase (CDP) | CDP + GDP <-> CMP + GTP | cytosol | 2.7.4.14 | Cmpk1 | -
ATP:CMP phosphotransferase | ADP + CDP <-> ATP + CMP | cytosol | 2.7.4.14, 2.7.4.25 | Cmpk1 | 10462544, 11912132, 132087, 7581800, 8867780
exodeoxyribonuclease III (RNA) | H2O + RNA -> 0.18 AMP + 0.3 CMP + 0.34 GMP + H+ + 0.18 UMP | cytosol | 3.1.11.2 | (Rad1 and Rad9a) or Trex2 or Trex1 | -
adenosine 5'-monophosphate phosphohydrolase | AMP + H2O -> adenosine + Pi | lysosome | 3.1.3.5 | Nt5c2 or Nt5c1a or Nt5e or Nt5c3b or Nt5c1b | -
uridine 5'-monophosphate phosphohydrolase | H2O + UMP -> Pi + uridine | lysosome | 3.1.3.5 | Nt5c2 or Nt5c1a or Nt5c3 or Nt5e or Nt5c3b or Nt5c1b or Nt5m | -
cytidine-5'-monophosphate phosphohydrolase | CMP + H2O -> cytidine + Pi | lysosome | 3.1.3.5 | Nt5c2 or Nt5c1a or Nt5c3 or Nt5e or Nt5c3b or Nt5c1b | -
thymidylate 5'-phosphohydrolase | dTMP + H2O -> Pi + thymidine | lysosome | 3.1.3.- | Nt5c1a or Nt5c or Nt5e or Nt5c1b or Nt5m | -
guanosine 5'-monophosphate phosphohydrolase | GMP + H2O -> guanosine + Pi | lysosome | 3.1.3.5 | Nt5c2 or Nt5c1a or Nt5c3 or Nt5c or Nt5e or Nt5c3b or Nt5c1b | -
adenylate kinase (ADP) | ADP + GDP <-> AMP + GTP | cytosol | 2.7.4.3 | Ak5 | -
adenylate kinase (ADP) | ADP + GDP <-> AMP + GTP | mitochondria | 2.7.4.10 | Ak3 | -
cytidine/uridine monophosphate kinase (UDP) | 2 UDP <-> UMP + UTP | nucleus | 2.7.4.14 | Cmpk1 | -
cytidine/uridine monophosphate kinase (CDP) | CDP + UDP <-> CTP + UMP | nucleus | 2.7.4.14 | Cmpk1 | -
nucleoside-triphosphate:RNA nucleotidyltransferase (DNA-directed) | 0.18 ATP + 0.3 CTP + 0.34 GTP + 0.18 UTP -> PPi + RNA | nucleus | 2.7.7.6, 2.7.7.19, 2.7.7.52 | (Polr3g or Polr3gl) and (Papola or Papolg or Tent2 or Papolb) and (Tut7 or Tut4 or Tut1) and Polr2j and Polr3b and Polr2b and Polr3e and Polr1h and Polr1a and Polr2e and Polrmt and Polr2f and Polr3h and Polr2c and Polr2i and Mtpap and Polr1b and Polr3f and Polr1e and Polr2d and Polr2k and Polr3a and Polr3k and Polr2h and Polr2g and Polr3d and Polr1c and Polr2l and Polr2a and Polr3c and Polr1d | -
ATP:CDP phosphotransferase | ADP + CTP <-> ATP + CDP | nucleus | 2.7.4.6 | Nme1 or Nme2 | -
cytidine/uridine monophosphate kinase (CDP) | CDP + dGDP <-> CMP + dGTP | nucleus | 2.7.4.14 | Cmpk1 | -
Deoxynucleoside triphosphate:DNA deoxynucleotidyltransferase | 0.3 dATP + 0.2 dCTP + 0.2 dGTP + 0.3 dTTP -> DNA + PPi | nucleus | 2.7.7.7 | (Pole4 and Pole3) or (Pold1 and Pold3 and Pold2 and Pold4) or (Pola2 and Pola1) or (Pola2 and Pold1 and Pold3 and Pole2 and Pola1 and Pold2 and Pole4 and Pole3 and Pold4 and Pole) or Rev3l or Polq or Polb or Poli or Rfc5 or Tent4a or Polk or Polm or Poln or Polg or Poll or Polh or Polg2 | -
exodeoxyribonuclease III (DNA) | DNA + H2O -> 0.3 dAMP + 0.2 dCMP + 0.2 dGMP + 0.3 dTMP + H+ | nucleus | 3.1.11.2 | (Rad1 and Rad9a) or Trex2 or Trex1 | -
cytidine/uridine monophosphate kinase (dCDP) | dCDP + dGDP <-> dCMP + dGTP | nucleus | 2.7.4.14 | Cmpk1 | -
cytidine/uridine monophosphate kinase (dCDP) | 2 dCDP <-> dCMP + dCTP | nucleus | 2.7.4.14 | Cmpk1 | -
cytidine/uridine monophosphate kinase (dADP) | dADP + dCDP <-> dATP + dCMP | nucleus | 2.7.4.14 | Cmpk1 | -
cytidine/uridine monophosphate kinase (dADP) | dADP + UDP <-> dATP + UMP | nucleus | 2.7.4.14 | Cmpk1 | -
ATP:dADP phosphotransferase | ADP + dATP <-> ATP + dADP | nucleus | 2.7.4.6 | Nme1 or Nme2 | -
cytidine/uridine monophosphate kinase (CDP) | CDP + dADP <-> CMP + dATP | nucleus | 2.7.4.14 | Cmpk1 | -
cytidine/uridine monophosphate kinase (GDP) | GDP + UDP <-> GTP + UMP | nucleus | 2.7.4.14 | Cmpk1 | -
cytidine/uridine monophosphate kinase (dCDP) | dCDP + UDP <-> dCTP + UMP | nucleus | 2.7.4.14 | Cmpk1 | -
ATP:dCDP phosphotransferase | ADP + dCTP <-> ATP + dCDP | nucleus | 2.7.4.6 | Nme1 or Nme2 | -
cytidine/uridine monophosphate kinase (dCDP) | dCDP + UDP <-> dCMP + UTP | nucleus | 2.7.4.14 | Cmpk1 | -
ATP:dCMP phosphotransferase | ADP + dCDP <-> ATP + dCMP | nucleus | 2.7.4.14 | Cmpk1 | -
cytidine/uridine monophosphate kinase (CDP) | CDP + dCDP <-> CTP + dCMP | nucleus | 2.7.4.14 | Cmpk1 | -
cytidine/uridine monophosphate kinase (CDP) | 2 CDP <-> CMP + CTP | nucleus | 2.7.4.14 | Cmpk1 | -
cytidine/uridine monophosphate kinase (dCDP) | dCDP + GDP <-> dCMP + GTP | nucleus | 2.7.4.14 | Cmpk1 | -
ATP:deoxycitidine 5'-phosphotransferase | ADP + dCMP + H+ <-> ATP + deoxycytidine | nucleus | 2.7.1.74 | Dck | -
deoxycytidine kinase (dCMP) | dCMP + H+ + UDP <-> deoxycytidine + UTP | nucleus | 2.7.1.74 | Dck | -
deoxycytidine aminohydrolase | deoxycytidine + H2O -> deoxyuridine + NH3 | nucleus | 3.5.4.5 | Aicda | -
ATP:UDP phosphotransferase | ADP + UTP <-> ATP + UDP | nucleus | 2.7.4.6 | Nme1 or Nme2 | -
cytidine/uridine monophosphate kinase (CDP) | CDP + UDP <-> CMP + UTP | nucleus | 2.7.4.14 | Cmpk1 | -
cytidine/uridine monophosphate kinase (CDP) | CDP + dCDP <-> CMP + dCTP | nucleus | 2.7.4.14 | Cmpk1 | -
cytidine/uridine monophosphate kinase (dGDP) | dGDP + UDP <-> dGTP + UMP | nucleus | 2.7.4.14 | Cmpk1 | -
ATP:dGDP phosphotransferase | ADP + dGTP <-> ATP + dGDP | nucleus | 2.7.4.6 | Nme1 or Nme2 | -
ATP:UMP phosphotransferase | ADP + UDP <-> ATP + UMP | nucleus | 2.7.4.14 | Cmpk1 | -
ATP:CMP phosphotransferase | ADP + CDP <-> ATP + CMP | nucleus | 2.7.4.14 | Cmpk1 | -
cytidine/uridine monophosphate kinase (CDP) | CDP + GDP <-> CMP + GTP | nucleus | 2.7.4.14 | Cmpk1 | -
ATP:UMP phosphotransferase | ADP + UDP <-> ATP + UMP | mitochondria | 2.7.4.14 | Cmpk2 | -
uridine 5'-monophosphate phosphohydrolase | H2O + UMP -> Pi + uridine | mitochondria | 3.1.3.5 | Nt5c2 or Nt5c1a or Nt5c3 or Nt5c or Nt5e or Nt5c3b or Nt5c1b or Nt5m | -
ATP:dIDP phosphotransferase | ADP + dITP <-> ATP + dIDP | cytosol | 2.7.4.6 | Nme3 or Nme4 or Nme7 or Nme6 or Nme1 or Nme2 | -
inosine triphosphatase (dITP) | dITP + H2O -> dIMP + H+ + PPi | cytosol | 3.6.1.9 | Itpa | -
5', 3'-nucleotidase (dIMP) | dIMP + H2O -> deoxyinosine + Pi | cytosol | 3.1.3.- | Nt5c | -
ATP:dIDP phosphotransferase | ADP + dITP <-> ATP + dIDP | nucleus | 2.7.4.6 | Nme1 or Nme2 | -
ATP:GDP phosphotransferase | ADP + GTP <-> ATP + GDP | nucleus | 2.7.4.6 | Nme1 or Nme2 | -
ATP:UDP phosphotransferase | ADP + UTP <-> ATP + UDP | mitochondria | 2.7.4.6 | Nme3 or Nme4 or Ak9 or Nme6 or Nme1 or Nme2 | -
ATP:dTDP phosphotransferase | ADP + dTTP <-> ATP + dTDP | mitochondria | 2.7.4.6 | Nme3 or Nme4 or Nme7 or Ak9 or Nme6 or Nme1 or Nme2 | -
ATP:dTDP phosphotransferase | ADP + dTTP <-> ATP + dTDP | nucleus | 2.7.4.6 | Nme1 or Nme2 | -
ATP:dUDP phosphotransferase | ADP + dUTP <-> ATP + dUDP | nucleus | 2.7.4.6 | Nme1 or Nme2 | -
ATP:dCDP phosphotransferase | ADP + dCTP <-> ATP + dCDP | mitochondria | 2.7.4.6 | Nme3 or Nme4 or Ak9 or Nme6 or Nme1 or Nme2 | -
ATP:IDP phosphotransferase | ADP + ITP <-> ATP + IDP | nucleus | 2.7.4.6 | Nme1 or Nme2 | -
ATP:dIDP phosphotransferase | ADP + dITP <-> ATP + dIDP | mitochondria | 2.7.4.6 | Nme3 or Nme4 or Nme7 or Ak9 or Nme6 or Nme1 or Nme2 | -
ATP:IDP phosphotransferase | ADP + ITP <-> ATP + IDP | mitochondria | 2.7.4.6 | Nme3 or Nme4 or Ak9 or Nme6 or Nme1 or Nme2 | -
Guanosine 3',5'-cyclic phosphate 5'-nucleotidohydrolase | cGMP + H2O -> GMP + H+ | nucleus | 3.1.4.35 | Pde6c or Pde4c or Pde10a or Pde4d or Pde1a or Pde1b or Pde11a or Pde6a or Pde6b or Pde5a or Pde6h or Pde3b or Pde1c or Pde9a or Pde7b or Pde3a or Pde4b or Pde6g or Pde2a | -
Guanosine 3',5'-cyclic phosphate 5'-nucleotidohydrolase | cGMP + H2O -> GMP + H+ | Golgi apparatus | 3.1.4.17 | Pde8a or Pde6c or Pde4c or Pde10a or Pde4d or Pde1a or Pde1b or Pde11a or Pde6a or Pde6b or Pde5a or Pde6h or Pde3b or Pde1c or Pde9a or Pde3a or Pde6g or Pde2a | -
adenosine 3',5'-phosphate 5'-nucleotidohydrolase | cAMP + H2O -> AMP + H+ | Golgi apparatus | 3.1.4.17 | Pde4a or Pde8a or Pde4c or Pde10a or Pde8b or Pde4d or Pde1a or Pde1b or Pde11a or Pde6h or Pde3b or Pde1c or Pde7b or Pde3a or Pde4b or Pde6g or Pde2a or Pde7a | -
ADP-glucose glucose-1-phosphohydrolase | ADP-glucose + H2O -> AMP + glucose-1-phosphate + 2 H+ | cytosol | 3.6.1.13 | Nudt5 or Adprm | -
ADPmannose sugarphosphohydrolase | ADP-mannose + H2O -> AMP + 2 H+ + mannose-1-phosphate | cytosol | 3.6.1.13 | Nudt5 or Adprm | -
ATP:cytidine 5'-phosphotransferase | ATP + cytidine -> ADP + CMP + H+ | mitochondria | 2.7.1.48 | Uck1 or Uck2 or Uckl1 | -
Cytidine aminohydrolase | cytidine + H2O -> NH3 + uridine | nucleus | 3.5.4.5 | Aicda | -
deoxyadenosine aminohydrolase | deoxyadenosine + H2O -> deoxyinosine + NH3 | extracellular | 3.5.4.4 | Ada | -
ATP diphosphohydrolase (phosphate-forming) | ATP + 2 H2O -> AMP + 2 H+ + 2 Pi | extracellular | 3.6.1.5, 3.6.1.6, 3.6.1.42 | Entpd2 or Entpd1 or Entpd3 or Entpd5 or Entpd8 or Entpd4 or Entpd6 | -
ATP:deoxycitidine 5'-phosphotransferase | ADP + dCMP + H+ <-> ATP + deoxycytidine | mitochondria | 2.7.1.145, 2.7.1.213, 2.7.1.74 | Dck | -
NADPH:oxidized-thioredoxin oxidoreductase | H+ + NADPH + oxidized thioredoxin -> NADP+ + thioredoxin | mitochondria | 1.8.1.9 | Txnrd2 | 5553404, 5671058
dUTP nucleotidohydrolase | dUTP + H2O -> dUMP + H+ + PPi | nucleus | 3.6.1.23 | Dut | -
ATP:inosine 5'-phosphotransferase | ATP + inosine -> ADP + H+ + IMP | mitochondria | - | - | -
UDP phosphohydrolase | H2O + UDP -> H+ + Pi + UMP | Golgi apparatus | 3.6.1.6 | Cant1 or Entpd4 or Entpd6 | -
adenosine:phosphate alpha-D-ribosyltransferase | adenosine + Pi <-> adenine + ribose-1-phosphate | cytosol | 2.4.2.1 | Pnp or Pnp2 | -
uridine 5'-monophosphate phosphohydrolase | H2O + UMP -> Pi + uridine | extracellular | 3.1.3.5 | Nt5c3 or Nt5e | -
XTP pyrophosphohydrolase | H2O + XTP -> H+ + PPi + xanthosine-5-phosphate | cytosol | 3.6.1.9 | Itpa | -
Inosine 5'-triphosphate pyrophosphohydrolase | H2O + ITP -> H+ + IMP + PPi | cytosol | 3.6.1.9 | Itpa | -
2'-deoxycytidine 5'-monophosphate phosphohydrolase | dCMP + H2O -> deoxycytidine + Pi | lysosome | 3.1.3.2 | Acp2 | -
2'-deoxyadenosine 5'-monophosphate phosphohydrolase | dAMP + H2O -> deoxyadenosine + Pi | lysosome | 3.1.3.2 | Acp2 | -
2'-deoxyguanosine 5'-monophosphate phosphohydrolase | dGMP + H2O -> deoxyguanosine + Pi | lysosome | 3.1.3.2 | Acp2 | -
ATP:dUMP phosphotransferase | ATP + dUMP -> ADP + dUDP | mitochondria | 2.7.4.4, 2.7.4.9 | - | 13363863
ATP:deoxyuridine 5'-phosphotransferase | ATP + deoxyuridine -> ADP + dUMP + H+ | mitochondria | 2.7.1.21 | Tk2 | -
2'-deoxyuridine 5'-monophosphate phosphohydrolase | dUMP + H2O -> deoxyuridine + Pi | mitochondria | 3.1.3.- | Nt5c or Nt5m | -

Subsystem: Nucleotide metabolism